Pentose phosphate pathway in Mycolicibacterium austroafricanum

Class: Carbohydrate degradation. Proteins placed by automatic annotation (unreviewed entries).

Sub-pathway: D-glyceraldehyde 3-phosphate and beta-D-fructose 6-phosphate from D-ribose 5-phosphate and D-xylulose 5-phosphate (non-oxidative stage)
Step 2 of 3: transaldolase (EC 2.2.1.2). Genes: tal (AELLOGFF_02705, A0A5S9NN54)
  D-sedoheptulose 7-phosphate + D-glyceraldehyde 3-phosphate = D-erythrose 4-phosphate + beta-D-fructose 6-phosphate [RHEA:17053]

Sub-pathway: D-ribulose 5-phosphate from D-glucose 6-phosphate (oxidative stage)
Step 1 of 3: glucose-6-phosphate dehydrogenase (NADP(+)) (EC 1.1.1.49); glucose-6-phosphate dehydrogenase [NAD(P)(+)] (EC 1.1.1.363). Genes: zwf2_1 (AELLOGFF_02704, A0A5S9NN36), zwf2_2 (AELLOGFF_05005, A0A5S9R1U4)
  D-glucose 6-phosphate + NADP(+) = 6-phospho-D-glucono-1,5-lactone + NADPH + H(+) [RHEA:15841]
Step 2 of 3: 6-phosphogluconolactonase (EC 3.1.1.31). Genes: pgl (AELLOGFF_02702, A0A5S9NN29)
  6-phospho-D-glucono-1,5-lactone + H2O = 6-phospho-D-gluconate + H(+) [RHEA:12556]
Step 3 of 3: phosphogluconate dehydrogenase (NADP(+)-dependent, decarboxylating) (EC 1.1.1.44). Genes: gndA (AELLOGFF_03649, A0A5S9PRS0)
  6-phospho-D-gluconate + NADP(+) = D-ribulose 5-phosphate + CO2 + NADPH [RHEA:10116]
